A KEGG organism pathway
Organism: Zootoca vivipara (common lizard) (Eukaryotes > Animals > Reptiles > Squamata)
Genes are placed on KEGG's reference pathway by orthology. The organism may not use every step.

Reaction sequence 1:
Step 1: Ammonia => Carbamoyl phosphate. 2 ATP + Ammonia + CO2 + H2O <=> 2 ADP + Orthophosphate + Carbamoyl phosphate (R00149, EC 6.3.4.16). Catalysed by carbamoyl-phosphate synthase (ammonia): CPS1 (118096710).
Step 2: Carbamoyl phosphate + L-Ornithine => L-Citrulline. Carbamoyl phosphate + L-Ornithine <=> Orthophosphate + L-Citrulline (R01398, EC 2.1.3.3). Catalysed by ornithine carbamoyltransferase: OTC (118084765).
Step 3: L-Citrulline + L-Aspartate => N-(L-Arginino)succinate. ATP + L-Citrulline + L-Aspartate <=> AMP + Diphosphate + N-(L-Arginino)succinate (R01954, EC 6.3.4.5). Catalysed by argininosuccinate synthase: ASS1 (118083941).
Step 4: N-(L-Arginino)succinate => L-Arginine + Fumarate. N-(L-Arginino)succinate <=> Fumarate + L-Arginine (R01086, EC 4.3.2.1). Catalysed by argininosuccinate lyase: ASL (118097297).
Step 5: L-Arginine => L-Ornithine + Urea. L-Arginine + H2O <=> L-Ornithine + Urea (R00551, EC 3.5.3.1). Catalysed by arginase: ARG2 (118084340).

Reaction sequence 2 (genes listed for only part of it):
Step 1: Ammonia => L-Glutamine. ATP + L-Glutamate + Ammonia <=> ADP + Orthophosphate + L-Glutamine (R00253, EC 6.3.1.2). Catalysed by glutamine synthetase: 118084393, GLUL (118088360).
Step 2: L-Glutamine => Carbamoyl phosphate. 2 ATP + L-Glutamine + HCO3- + H2O <=> 2 ADP + Orthophosphate + L-Glutamate + Carbamoyl phosphate (R00575, EC 6.3.5.5). Catalysed by carbamoyl-phosphate synthase / aspartate carbamoyltransferase / dihydroorotase: CAD (118082583).
Step 3: Carbamoyl phosphate => L-Citrulline. Reaction R01398 (OTC), as in step 2 of reaction sequence 1.
Step 4: L-Citrulline => N-(L-Arginino)succinate. Reaction R01954 (ASS1), as in step 3 of reaction sequence 1.
Step 5: N-(L-Arginino)succinate => L-Arginine. Reaction R01086 (ASL), as in step 4 of reaction sequence 1.
Step 6: L-Arginine => CO2 + Ammonia. Reaction R13308. No gene is listed for this step.

Further reactions:
* N-Acetylornithine => L-Ornithine. N-Acetylornithine + H2O <=> Acetate + L-Ornithine (R00669, EC 3.5.1.14). Catalysed by aminoacylase: ACY1 (118080610).
* L-Glutamate <=> Ammonia. L-Glutamate + NAD+ + H2O <=> 2-Oxoglutarate + Ammonia + NADH + H+ (R00243, EC 1.4.1.3). Catalysed by glutamate dehydrogenase (NAD(P)+): GLUD1 (118096434).
* L-Glutamate <=> Ammonia. L-Glutamate + NADP+ + H2O <=> 2-Oxoglutarate + Ammonia + NADPH + H+ (R00248, EC 1.4.1.3). Catalysed by glutamate dehydrogenase (NAD(P)+): GLUD1.
* L-Arginine <=> L-Citrulline. 2 L-Arginine + 4 Oxygen + 3 NADPH + 3 H+ <=> 2 Nitric oxide + 2 L-Citrulline + 3 NADP+ + 4 H2O (R00557, EC 1.14.13.39). Catalysed by nitric-oxide synthase, brain: NOS1 (118075983); nitric-oxide synthase, inducible: NOS2 (118097243); nitric-oxide synthase, endothelial: NOS3 (118092264).
* L-Glutamine => Ammonia. L-Glutamine + H2O <=> L-Glutamate + Ammonia (R00256, EC 3.5.1.2, 6.3.5.5). Catalysed by glutaminase: GLS2 (118079429), GLS (118095167); carbamoyl-phosphate synthase / aspartate carbamoyltransferase / dihydroorotase: CAD.
* 2-Oxoglutarate => L-Glutamate. L-Alanine + 2-Oxoglutarate <=> Pyruvate + L-Glutamate (R00258, EC 2.6.1.2). Catalysed by alanine transaminase: GPT2 (118086938), GPT (118089758).
* 2-Oxoglutarate => L-Glutamate. L-Aspartate + 2-Oxoglutarate <=> Oxaloacetate + L-Glutamate (R00355, EC 2.6.1.1). Catalysed by aspartate aminotransferase, cytoplasmic: GOT1 (118093813), GOT1L1 (118097315); aspartate aminotransferase, mitochondrial: GOT2 (118087391).

The pathway described above: Arginine biosynthesis - Zootoca vivipara (common lizard)
KEGG pathway zvi00220
Class: Metabolism > Amino acid metabolism

Modules complete in this genome:
* Urea cycle (M00029)
* Arginine biosynthesis, ornithine => arginine (M00844)
